Organism: Hoylesella shahii DSM 15611 = JCM 12083. Proteins placed by automatic annotation (unreviewed entries).

Sub-pathway: CMP-3-deoxy-D-manno-octulosonate from 3-deoxy-D-manno-octulosonate and CTP
Step 1 of 1: 3-deoxy-manno-octulosonate cytidylyltransferase (EC 2.7.7.38). Genes: kdsB (EJ73_01999, A0A318HVA2)
  3-deoxy-alpha-D-manno-oct-2-ulosonate + CTP = CMP-3-deoxy-beta-D-manno-octulosonate + diphosphate [RHEA:23448]

Pathway: CMP-3-deoxy-D-manno-octulosonate biosynthesis (nucleotide-sugar biosynthesis) in Hoylesella shahii DSM 15611 = JCM 12083.
